Organism: Magnolia biondii
Source: MapMan bin assignment (PLAZA 5.0)

Genes assigned to this bin (1):
- MBI15_g36944_MAGBIO

MapMan bin: Protein biosynthesis > ribosome biogenesis > rRNA biosynthesis > post-transcriptional rRNA modification > methylation > C/D small nucleolar ribonucleoprotein (snoRNP) rRNA methylation complex > auxiliary assembly component NUFIP
Identifier: 17.1.1.2.1.5.5
Parent bin: Protein biosynthesis > ribosome biogenesis > rRNA biosynthesis > post-transcriptional rRNA modification > methylation > C/D small nucleolar ribonucleoprotein (snoRNP) rRNA methylation complex
